# Lipid metabolism > lipid degradation > phospholipase activities > phospholipase A2 activities

Organism: Davidia involucrata
Source: MapMan bin assignment (PLAZA 5.0)

Lipid metabolism > lipid degradation > phospholipase activities > phospholipase A2 activities > phospholipase A2 (sPLA2) (3):
- Dinv00318
- Dinv36740
- Dinv02610

Lipid metabolism > lipid degradation > phospholipase activities > phospholipase A2 activities > phospholipase A2 (pPLA2-I) (2):
- Dinv20034
- Dinv13872

Lipid metabolism > lipid degradation > phospholipase activities > phospholipase A2 activities > phospholipase A2 (pPLA2-II) (20):
- Dinv03654
- Dinv39332
- Dinv03659
- Dinv39880
- Dinv39869
- Dinv25929
- Dinv25930
- Dinv03657
- Dinv29973
- Dinv39867
- Dinv03652
- Dinv25928
- Dinv35978
- Dinv29961
- Dinv39331
- Dinv39333
- Dinv03662
- Dinv03656
- Dinv39882
- Dinv35979

Lipid metabolism > lipid degradation > phospholipase activities > phospholipase A2 activities > phospholipase A2 (pPLA2-III) (5):
Dinv06333, Dinv11779, Dinv31328, Dinv32931, Dinv34757

Identifier: 5.7.2.2
Parent bin: Lipid metabolism > lipid degradation > phospholipase activities
Child terms with annotated genes: Lipid metabolism > lipid degradation > phospholipase activities > phospholipase A2 activities > phospholipase A2 (sPLA2) (3); Lipid metabolism > lipid degradation > phospholipase activities > phospholipase A2 activities > phospholipase A2 (pPLA2-I) (2); Lipid metabolism > lipid degradation > phospholipase activities > phospholipase A2 activities > phospholipase A2 (pPLA2-II) (20); Lipid metabolism > lipid degradation > phospholipase activities > phospholipase A2 activities > phospholipase A2 (pPLA2-III) (5)
